Organism: Acinetobacter junii SH205
Category: Metabolite Pathway / Metabolic
Propagated by homology from SMP0002104

Summary:
NADH dehydrogenase and nitrate reductase can form the anaerobic respiratory chain that can be used for transferring electrons from NADH to nitrate with proton-motive force across cytoplasmic membrane. In E. coli K-12, NDH-I and NDH-II is the two energy conserving NADH dehydrogenases that do not contribute to proton gradient; but both of the enzymes are involved in anaerobic nitrate respiration. NDH-I might be acted as proton pump for translocating 4H+ per NADH oxidised (2e-). In E. coli K-12, there are also two energy conserving (H+/e- = 1) nitrate reductases (nitrate reductase A (NRA) and nitrate reductase Z (NRZ)). Nitrate reductase A can express under the condition of high levels of nitrate in environment; while the expression of nitrate reductase Z doesn't depend on nitrate levels or anaerobiosis. Nitrate and hydrogen atom will be catalyzed to form nitrite and water during nitrate reduction.

Proteins:
NADH-quinone oxidoreductase subunit A; NADH-quinone oxidoreductase subunit H; NADH-quinone oxidoreductase subunit J; NADH-quinone oxidoreductase subunit K; NADH-quinone oxidoreductase subunit N; NADH-quinone oxidoreductase subunit E; NADH-quinone oxidoreductase subunit B; NADH-quinone oxidoreductase subunit I; Nitrate reductase; Molybdopterin oxidoreductase

Genes in the diagram:
HMPREF0026_02418, narJ, narI

Compounds and other labels in the diagram:
"a menaquinol"; "a menaquinone"; Hydrogen Ion; molybdenum cofactor; NAD; NADH; NAD  H+; Nitrate; Nitrite; Water

Pathway: Nitrate Reduction VIII (SMP0354163)